EMBL GEMs Alloactinosynnema album CPCC 201030: Alanine and Aspartate Metabolism
Organism: Alloactinosynnema album CPCC 201030
8 reactions and 16 genes.
The model file names no subsystems; reactions are grouped by the subsystem or pathway that their identifiers have in BiGG, VMH, KEGG or MetaCyc, so a group may be only a fragment of its pathway.

1. Alanine racemase, EC 5.1.1.1
   L-Alanine <=> D-Alanine  (cytosol)
   Genes: WP_091382554.1

2. L-alanine transaminase, EC 2.6.1.2
   2-Oxoglutarate + L-Alanine <=> L-Glutamate + Pyruvate  (cytosol)
   Genes: WP_091371752.1 or WP_091375943.1 or WP_091378407.1

3. Aspartate transaminase, EC 2.6.1.1
   2-Oxoglutarate + L-Aspartate <=> L-Glutamate + Oxaloacetate  (cytosol)
   Genes: WP_091369539.1 or WP_091370106.1 or WP_091376371.1 or WP_091378065.1 or WP_091380827.1

4. E L-alanine-alpha-keto acid aminotransferase, EC 2.6.1.12
   L-Alanine + Oxaloacetate <=> L-Aspartate + Pyruvate  (cytosol)
   Genes: WP_091380827.1

5. Asparagine synthase (glutamine-hydrolysing), EC 6.3.5.4
   L-Aspartate + ATP + L-Glutamine + H2O => AMP + L-Asparagine + L-Glutamate + H+ + Diphosphate  (cytosol)
   Genes: WP_091369504.1 or WP_091371757.1 or WP_091376971.1 or WP_091377436.1

6. L-asparaginase, EC 3.5.1.38
   L-Asparagine + H2O => L-Aspartate + Ammonium  (cytosol)
   Genes: WP_091368281.1 or WP_091381404.1

7. L-aspartate oxidase, EC 1.4.3.2
   L-Aspartate + H2O + O2 => Hydrogen peroxide + Ammonium + Oxaloacetate  (cytosol)
   Genes: WP_091374502.1

8. L-asparaginase, EC 3.5.1.38
   L-Asparagine + H2O => L-Aspartate + Ammonium  (periplasm)
   Genes: WP_091381404.1

Genes: WP_091382554.1, WP_091371752.1, WP_091375943.1, WP_091378407.1, WP_091368281.1, WP_091381404.1, WP_091369504.1, WP_091371757.1, WP_091376971.1, WP_091377436.1, WP_091374502.1, WP_091369539.1, WP_091370106.1, WP_091376371.1, WP_091378065.1, WP_091380827.1